Organism: Planococcus rifietoensis. Proteins placed by automatic annotation (unreviewed entries).

Other members. Genes: AUC31_02790 (A0A0U2YHZ4)

Pathway: phosphatidylethanolamine biosynthesis (phospholipid metabolism) in Planococcus rifietoensis.
